MTM1: predicted functional interactions
Reactome functional interaction network. Organism: Homo sapiens.

MTM1 has a predicted functional interaction (classifier score) with BIN1 (0.91), DES (0.91), SNX2 (0.90).